Organism: Cellvibrio japonicus Ueda107. Proteins placed by automatic annotation (unreviewed entries).

Member: aldose 1-epimerase (EC 5.1.3.3). Genes: CJA_0807 (B3PKQ0)
  alpha-D-glucose = beta-D-glucose [RHEA:10264]

Pathway: hexose metabolism (carbohydrate metabolism) in Cellvibrio japonicus Ueda107.
